Cytoskeleton organisation > microtubular network > Kinesin microtubule-based motor protein activities > motor protein (Kinesin-13)
Oryza sativa Kitaake, MapMan bin assignment (PLAZA 5.0)

Identifier: 20.1.3.11
Parent bin: Cytoskeleton organisation > microtubular network > Kinesin microtubule-based motor protein activities

Genes assigned to this bin (2):
- OsKitaake01g248600
- OsKitaake05g041800
